Organism: Punica granatum
Source: MapMan bin assignment (PLAZA 5.0)

Genes assigned to this bin (1):
- PGR044G0562

MapMan bin: Protein homeostasis > ubiquitin-proteasome system > membrane-associated protein degradation > ER-associated protein degradation (ERAD) > HRD1 E3 ubiquitin ligase complex > adaptor protein component HRD3
Identifier: 19.2.4.2.1.3
Parent bin: Protein homeostasis > ubiquitin-proteasome system > membrane-associated protein degradation > ER-associated protein degradation (ERAD) > HRD1 E3 ubiquitin ligase complex
